A KEGG organism pathway
Organism: Humisphaera borealis (Prokaryotes > Bacteria > Planctomycetota > Humisphaera)
Genes are placed on KEGG's reference pathway by orthology. The organism may not use every step.

Reaction sequence 1:
Step 1: 3-Phospho-D-glycerate => 3-Phosphonooxypyruvate. 3-Phospho-D-glycerate + NAD+ <=> 3-Phosphonooxypyruvate + NADH + H+ (R01513, EC 1.1.1.95). Catalysed by D-3-phosphoglycerate dehydrogenase / 2-oxoglutarate reductase: IPV69_04815, IPV69_15475.
Step 2: 3-Phosphonooxypyruvate => O-Phospho-L-serine. O-Phospho-L-serine + 2-Oxoglutarate <=> 3-Phosphonooxypyruvate + L-Glutamate (R04173, EC 2.6.1.52). Catalysed by phosphoserine aminotransferase: serC (IPV69_03405).
Step 3: O-Phospho-L-serine => L-Serine. O-Phospho-L-serine + H2O <=> L-Serine + Orthophosphate (R00582, EC 3.1.3.3). Catalysed by phosphoserine phosphatase: serB (IPV69_17105).

Reaction sequence 2 (genes listed for only part of it):
Step 1: D-Ribulose 5-phosphate + Formaldehyde <=> D-arabino-Hex-3-ulose 6-phosphate (R05338, EC 4.1.2.43). Catalysed by 3-hexulose-6-phosphate synthase: IPV69_02725.
Step 2: D-arabino-Hex-3-ulose 6-phosphate => D-Fructose 6-phosphate. Reaction R05339. No gene is listed for this step.
Step 3: D-Fructose 6-phosphate => D-Fructose 1,6-bisphosphate. ATP + D-Fructose 6-phosphate <=> ADP + D-Fructose 1,6-bisphosphate (R00756, EC 2.7.1.11). Catalysed by ATP-dependent phosphofructokinase / diphosphate-dependent phosphofructokinase: IPV69_24310.
Step 4: D-Fructose 1,6-bisphosphate <=> D-Glyceraldehyde 3-phosphate. D-Fructose 1,6-bisphosphate <=> Glycerone phosphate + D-Glyceraldehyde 3-phosphate (R01068, EC 4.1.2.13). Catalysed by fructose-bisphosphate aldolase, class II: IPV69_26350; fructose-bisphosphate aldolase, class I: IPV69_08100.

Further reactions:
  Glycine => L-Serine. 5,10-Methylenetetrahydrofolate + Glycine + H2O <=> Tetrahydrofolate + L-Serine (R00945, EC 2.1.2.1). Catalysed by glycine hydroxymethyltransferase: IPV69_15660.
  2-Phospho-D-glycerate <=> Phosphoenolpyruvate. 2-Phospho-D-glycerate <=> Phosphoenolpyruvate + H2O (R00658, EC 4.2.1.11). Catalysed by enolase 1/2/3: eno (IPV69_02485), eno (IPV69_22795).
  Oxaloacetate => (S)-Malate. (S)-Malate + NAD+ <=> Oxaloacetate + NADH + H+ (R00342, EC 1.1.1.37). Catalysed by malate dehydrogenase: mdh (IPV69_18990).
  Acetate <=> Acetyl phosphate. ATP + Acetate <=> ADP + Acetyl phosphate (R00315, EC 2.7.2.1). Catalysed by acetate kinase: IPV69_01215.
  Acetate <=> Acetyl-CoA. ATP + Acetate + CoA <=> AMP + Diphosphate + Acetyl-CoA (R00235, EC 6.2.1.1). Catalysed by acetyl-CoA synthetase: acs (IPV69_22135).
  (2R)-O-Phospho-3-sulfolactate => (2R)-3-Sulfolactate. (2R)-O-Phospho-3-sulfolactate + H2O <=> (2R)-3-Sulfolactate + Orthophosphate (R05789, EC 3.1.3.71). Catalysed by 2-phosphosulfolactate phosphatase: IPV69_06415.
  (2R)-3-Sulfolactate => 3-Sulfopyruvate. (2R)-3-Sulfolactate + NAD+ <=> 3-Sulfopyruvate + NADH + H+ (R07136, EC 1.1.1.37). Catalysed by malate dehydrogenase: mdh.
  D-Fructose 1,6-bisphosphate => D-Fructose 6-phosphate. D-Fructose 1,6-bisphosphate + H2O <=> D-Fructose 6-phosphate + Orthophosphate (R00762, EC 3.1.3.11). Catalysed by fructose-1,6-bisphosphatase III: IPV69_14570.
  L-Serine => 5,10-Methylenetetrahydromethanopterin. L-Serine + 5,6,7,8-Tetrahydromethanopterin <=> 5,10-Methylenetetrahydromethanopterin + Glycine + H2O (R09099, EC 2.1.2.1). Catalysed by glycine hydroxymethyltransferase: IPV69_15660.
  2-Phospho-D-glycerate <=> 3-Phospho-D-glycerate (R01518, EC 5.4.2.12). Catalysed by 2,3-bisphosphoglycerate-independent phosphoglycerate mutase: IPV69_12090; 2,3-bisphosphoglycerate-independent phosphoglycerate mutase: IPV69_12670.

Name of this pathway: Methane metabolism - Humisphaera borealis
KEGG pathway hbs00680
Class: Metabolism > Energy metabolism

Methane is metabolized principally by methanotrophs and methanogens in the global carbon cycle. Methanotrophs consume methane as the only source of carbon, while methanogens produce methane as a metabolic byproduct. Methylotrophs, which are microorganisms that can obtain energy for growth by oxidizing one-carbon compounds, such as methanol and methane, are situated between methanotrophs and methanogens. Methanogens can obtain energy for growth by converting a limited number of substrates to methane under anaerobic conditions. Three types of methanogenic pathways are known: CO2 to methane, methanol to methane, and acetate to methane. Methanogens use 2-mercaptoethanesulfonate (CoM; coenzyme M) as the terminal methyl carrier in methanogenesis and have four enzymes for CoM biosynthesis. Coenzyme B-Coenzyme M heterodisulfide reductase (Hdr), requiring for the final reaction steps of methanogenic pathway, is divided into two types: cytoplasmic HdrABC in most methanogens and membrane-bound HdrED in Methanosarcina species. In methanotrophs and methyltrophs methane is oxidized to form formaldehyde, which is at the diverging point for further oxidation to CO2 for energy source and assimilation for biosynthesis. There are three pathways that convert formaldehyde to C2 or C3 compounds: serine pathway, ribulose monophosphate pathway, and xylulose monophosphate pathway. The first two pathways are found in prokaryotes and the third is found in yeast. As a special case of methylotrophs, various amines can be used as carbon sources in trimethylamine metabolism.

Modules complete in this genome:
  Serine biosynthesis, glycerate-3P => serine (M00020)
